EMBL GEMs Nocardia acidivorans NBRC 108247: Folate Metabolism
Organism: Nocardia acidivorans NBRC 108247
17 reactions and 16 genes.
The model file names no subsystems; reactions are grouped by the subsystem or pathway that their identifiers have in BiGG, VMH, KEGG or MetaCyc, so a group may be only a fragment of its pathway.

1. Glycolaldehyde dehydrogenase (GCALDD), EC 1.2.1.21
   Glycolaldehyde + H2O + NAD+ => Glycolate + 2 H+ + NADH  (cytosol)
   Genes: WP_067567430.1 or WP_067571939.1 or WP_084514505.1

2. 2-amino-4-hydroxy-6-hydroxymethyldihydropteridine diphosphokinase (HPPK)
   ATP + 2 Amino 4 hydroxy 6 hydroxymethyl 7 8 dihydropteridine => AMP + H+ + 2 Amino 4 hydroxy 6 hydroxymethyl 7 8 dihydropteridine diphosphate  (cytosol)
   Genes: WP_067568932.1

3. Dihydropteroate synthase (FOLD3), EC 2.5.1.15
   4-Aminobenzoate + 2 Amino 4 hydroxy 6 hydroxymethyl 7 8 dihydropteridine diphosphate => Dihydropteroate + Diphosphate  (cytosol)
   Genes: WP_067568930.1 or WP_067572400.1

4. Dihydrofolate reductase (DHFOR2)
   7,8-Dihydrofolate + NADP+ <=> NADPH + Folate  (cytosol)

5. Folate reductase (FOLR2), EC 1.5.1.3
   NADPH + Folate => 7,8-Dihydrofolate + NADP+  (cytosol)
   Genes: WP_067572923.1

6. Aminomethyltransferase (FOMETRi), EC 2.1.2.10
   5-Formyltetrahydrofolate + H+ => H2O + 5,10-Methenyltetrahydrofolate  (cytosol)
   Genes: WP_067565466.1

7. Methenyltetrahydrofolate cyclohydrolase (MTHFC), EC 3.5.4.9
   H2O + 5,10-Methenyltetrahydrofolate <=> 10-Formyltetrahydrofolate + H+  (cytosol)
   Genes: WP_067562675.1 or WP_067562679.1

8. Formyltetrahydrofolate deformylase (FTHFD), EC 3.5.1.10
   10-Formyltetrahydrofolate + H2O => Formate + H+ + 5,6,7,8-Tetrahydrofolate  (cytosol)
   Genes: WP_067568641.1

9. Formate-tetrahydrofolate ligase (FTHFLi), EC 6.3.4.3
   ATP + Formate + 5,6,7,8-Tetrahydrofolate => 10-Formyltetrahydrofolate + ADP + Phosphate  (cytosol)
   Genes: WP_067562675.1

10. Glycine Cleavage System (GLYCL), EC 2.1.2.10
   Glycine + NAD+ + 5,6,7,8-Tetrahydrofolate => CO2 + 5,10-Methylenetetrahydrofolate + NADH + Ammonium  (cytosol)
   Genes: WP_067570836.1

11. Methylenetetrahydrofolate dehydrogenase (NADP) (MTHFD), EC 1.5.1.5
   5,10-Methylenetetrahydrofolate + NADP+ <=> 5,10-Methenyltetrahydrofolate + NADPH  (cytosol)
   Genes: WP_067562675.1

12. Tetrahydrofolate aminomethyltransferase (THFAT), EC 2.1.2.10
   H2O + 5,10-Methenyltetrahydrofolate => 5-Formyltetrahydrofolate + H+  (cytosol)
   Genes: WP_067563134.1

13. 5 formethyltetrahydrofolate cyclo ligase (FTHFCL), EC 6.3.3.2
   5-Formyltetrahydrofolate + ATP => ADP + 5,10-Methenyltetrahydrofolate + Phosphate  (cytosol)
   Genes: WP_067572761.1

14. Methylenetetrahydrofolate dehydrogenase  NAD (MTHFD2i), EC 1.5.1.15
   5,10-Methylenetetrahydrofolate + NAD+ => 5,10-Methenyltetrahydrofolate + NADH  (cytosol)
   Genes: WP_067562675.1 or WP_067573469.1

15. 5,10-methylenetetrahydrofolate reductase (NADH) (MTHFR2), EC 1.5.1.20
   2 H+ + 5,10-Methylenetetrahydrofolate + NADH => 5-Methyltetrahydrofolate + NAD+  (cytosol)
   Genes: WP_084514399.1

16. 5,10-methylenetetrahydrofolate reductase (NADH) (MTHFR2_1), EC 1.5.1.20
   H+ + 5,10-Methylenetetrahydrofolate + NADH => 5-Methyltetrahydrofolate + NAD+  (cytosol)
   Genes: WP_084514399.1

17. 5 10 methylenetetrahydrofolatereductase  NADPH (MTHFR3), EC 1.5.1.20
   2 H+ + 5,10-Methylenetetrahydrofolate + NADPH => 5-Methyltetrahydrofolate + NADP+  (cytosol)
   Genes: WP_084514399.1

Genes: WP_067568930.1, WP_067572400.1, WP_067572923.1, WP_067565466.1, WP_067572761.1, WP_067568641.1, WP_067562675.1, WP_067567430.1, WP_067571939.1, WP_084514505.1, WP_067570836.1, WP_067568932.1, WP_067562679.1, WP_067573469.1, WP_084514399.1, WP_067563134.1